Citrobacter sp. RHBSTW-00570

Carbohydrate-active enzymes of this genome, by CAZy family (locus or protein name [GenBank protein]).
Taxonomy ID: 2742655
Lineage: cellular organisms; Bacteria; Pseudomonadati; Pseudomonadota; Gammaproteobacteria; Enterobacterales; Enterobacteriaceae; Citrobacter; unclassified Citrobacter
Glycoside Hydrolases (GH) in 53 proteins; GlycosylTransferases (GT) in 63 proteins; Carbohydrate Esterases (CE) in 5 proteins; Carbohydrate-Binding Modules (CBM) in 11 proteins

GH1
  HV237_05735 [QLV67455.1]
  HV237_07045 [QLV67695.1]
  HV237_04500 (BglA) [QLV67235.1]
  HV237_00220 [QLV66435.1]
GH2
  HV237_03055 (EbgA) [QLV66968.1]
  HV237_18605 [QLV69812.1]
GH3
  HV237_14645 (NagZ) [QLV69082.1]
  HV237_08660 (BglX) [QLV67995.1]
GH4
  HV237_22055 [QLV70445.1]
  HV237_21220 [QLV70299.1]
  HV237_00075 [QLV66408.1]
  HV237_13900 [QLV68951.1]
GH13
  HV237_11440 [QLV68501.1]
  HV237_09960 (AmyA) [QLV68231.1]
  HV237_00820 (MalS) [QLV66549.1]
  HV237_21135 (TreC) [QLV70282.1]
GH18
  HV237_14105 [QLV68987.1]
GH23
  HV237_10675 (EmtA) [QLV68364.1]
  HV237_06730 (MltF) [QLV67633.1]
  HV237_04160 (MltC) [QLV67168.1]
  HV237_20405 (SltY) [QLV70150.1]
GH23+CBM50+CBM50
  HV237_19235 (MltD) [QLV69931.1]
GH24
  HV237_01085 [QLV66600.1]
  HV237_09665 [QLV70894.1]
GH31
  HV237_00355 (YicI) [QLV66460.1]
GH32
  HV237_21825 [QLV70407.1]
GH37
  HV237_10720 [QLV68372.1]
  HV237_01100 (TreF) [QLV66603.1]
GH43
  HV237_19745 [QLV70025.1]
GH65
  HV237_11475 [QLV68508.1]
GH73
  HV237_14850 (FlgJ) [QLV69120.1]
GH77
  HV237_01460 (MalQ) [QLV66671.1]
GH78
  HV237_10310 [QLV68294.1]
GH102
  HV237_05125 (MltA) [QLV67338.1]
GH103
  HV237_05810 (MltB) [QLV67469.1]
GH105
  HV237_10335 [QLV68298.1]
GH127
  HV237_00740 [QLV66534.1]
GH130
  HV237_03040 [QLV66965.1]
GH186
  HV237_15005 (MdoG) [QLV70951.1]
  HV237_11770 [QLV68558.1]
GHnc
  HV237_00135 [QLV66418.1]
  HV237_00825 [QLV66550.1]
  HV237_24955 [QLV71130.1]
  HV237_14745 (YceG) [QLV69099.1]
GT2
  HV237_04045 [QLV67152.1]
  HV237_25835 (fragment) [QLV71309.1]
  HV237_15240 [QLV69192.1]
  HV237_08050 (ArnC) [QLV67878.1]
  HV237_06115 [QLV67524.1]
  HV237_15000 (MdoH) [QLV69148.1]
  HV237_18485 [QLV69789.1]
  HV237_09040 (WcaE) [QLV68069.1]
  HV237_04035 [QLV67150.1]
  HV237_09120 [QLV68084.1]
  HV237_04050 [QLV67153.1]
  HV237_04875 (fragment) [QLV67293.1]
  HV237_00545 [QLV66495.1]
  HV237_25840 [QLV71310.1]
  HV237_00580 [QLV66502.1]
  HV237_09020 (WcaA) [QLV68065.1]
GT2+GT25
  HV237_19030 [QLV69893.1]
GT4
  HV237_06125 [QLV67526.1]
  HV237_09145 (fragment) [QLV68089.1]
  HV237_09065 (WcaI) [QLV68074.1]
  HV237_06120 [QLV67525.1]
  HV237_25860 [QLV71314.1]
  HV237_09095 (WcaL) [QLV68079.1]
  HV237_00505 [QLV66489.1]
  HV237_09140 [QLV68088.1]
  HV237_09155 (fragment) [QLV70885.1]
  HV237_04825 (TviE) [QLV67283.1]
  HV237_04015 [QLV67146.1]
  HV237_09135 [QLV68087.1]
GT5
  HV237_24235 (GlgA) [QLV71024.1]
  HV237_01420 (GlgA) [QLV66664.1]
GT8
  HV237_00530 [QLV66492.1]
  HV237_00535 [QLV66493.1]
GT9
  HV237_00560 (RfaF) [QLV66498.1]
  HV237_00540 (RfaQ) [QLV66494.1]
  HV237_00555 (RfaC) [QLV66497.1]
GT19
  HV237_19385 (LpxB) [QLV69954.1]
GT20
  HV237_10225 (OtsA) [QLV68278.1]
GT26
  HV237_23795 (RffM) [QLV70749.1]
GT28
  HV237_19845 (MurG) [QLV70045.1]
GT30
  HV237_00500 (WaaA) [QLV66488.1]
GT35
  HV237_24240 (GlgP) [QLV71025.1]
  HV237_01455 (MalP) [QLV66670.1]
  HV237_01425 (GlgP) [QLV66665.1]
GT51
  HV237_01560 (MrcA) [QLV66691.1]
  HV237_02410 (MtgA) [QLV66849.1]
  HV237_19560 (MrcB) [QLV69989.1]
  HV237_06940 (PbpC) [QLV67674.1]
GT56
  HV237_23805 [QLV70751.1]
GT73
  HV237_06260 (WaaZ) (fragment) [QLV67550.1]
GT83
  HV237_08035 (ArnT) [QLV67875.1]
GT84+GH189+GH94
  HV237_14510 [QLV69060.1]
GT111+GT8
  HV237_04040 [QLV67151.1]
GT112
  HV237_05585 [QLV67426.1]
GT119
  HV237_19850 (FtsW) [QLV70046.1]
  HV237_17075 (MrdB) [QLV69524.1]
GT120
  HV237_23800 (WzyE) [QLV70750.1]
GT121
  HV237_00550 [QLV66496.1]
  HV237_04010 [QLV67145.1]
GTnc
  HV237_19040 [QLV70975.1]
  HV237_09030 (WcaC) [QLV68067.1]
CE4+GH153
  HV237_04870 (PgaB) [QLV67292.1]
CE8
  HV237_16320 [QLV69392.1]
CE9
  HV237_16915 (NagA) [QLV69499.1]
  HV237_07485 [QLV67776.1]
CE11
  HV237_19815 (LpxC) [QLV70039.1]
CBM5+CBM5+GH18
  HV237_22885 [QLV70586.1]
CBM34+GH13
  HV237_18330 (MalZ) [QLV69760.1]
CBM48+GH13
  HV237_01410 (GlgX) [QLV66662.1]
  HV237_01405 (GlgB) [QLV66661.1]
  HV237_24225 (GlgB) [QLV71022.1]
  HV237_04620 (GlgB) [QLV67255.1]
CBM50
  HV237_05515 (NlpD) [QLV67412.1]
  HV237_04570 [QLV67248.1]
  HV237_14445 (MepM) [QLV69050.1]
  HV237_05995 (LysM) [QLV67501.1]